MapMan bin: Photosynthesis > photophosphorylation > photosystem II > photosynthetic acclimation > regulatory phosphorylation
Species: Medicago truncatula
Database: MapMan bin assignment (PLAZA 5.0)
Identifier: 1.1.1.5.1
Parent bin: Photosynthesis > photophosphorylation > photosystem II > photosynthetic acclimation
Child terms with annotated genes: Photosynthesis > photophosphorylation > photosystem II > photosynthetic acclimation > regulatory phosphorylation > protein kinase (STN7) (1); Photosynthesis > photophosphorylation > photosystem II > photosynthetic acclimation > regulatory phosphorylation > protein kinase (STN8) (2); Photosynthesis > photophosphorylation > photosystem II > photosynthetic acclimation > regulatory phosphorylation > phosphatase (PPH1/TAP38) (1); Photosynthesis > photophosphorylation > photosystem II > photosynthetic acclimation > regulatory phosphorylation > phosphatase (PBCP) (1)

Photosynthesis > photophosphorylation > photosystem II > photosynthetic acclimation > regulatory phosphorylation > protein kinase (STN7) (1):
- Medtr5g053450

Photosynthesis > photophosphorylation > photosystem II > photosynthetic acclimation > regulatory phosphorylation > protein kinase (STN8) (2):
Medtr7g073530, Medtr8g005720

Photosynthesis > photophosphorylation > photosystem II > photosynthetic acclimation > regulatory phosphorylation > phosphatase (PPH1/TAP38) (1):
- Medtr3g491830

Photosynthesis > photophosphorylation > photosystem II > photosynthetic acclimation > regulatory phosphorylation > phosphatase (PBCP) (1):
Medtr3g031360
